Gluconeogenesis in Ignavigranum ruoffiae

Class: Carbohydrate biosynthesis. Proteins placed by automatic annotation (unreviewed entries).

Member: fructose-bisphosphatase (EC 3.1.3.11). Genes: fbp (SAMN04488558_10297, A0A1H9AXC1)
  beta-D-fructose 1,6-bisphosphate + H2O = beta-D-fructose 6-phosphate + phosphate [RHEA:11064]
Member: glucose-6-phosphate isomerase (EC 5.3.1.9). Genes: pgi (SAMN04488558_11912, A0A1H9GVK8)
  alpha-D-glucose 6-phosphate = beta-D-fructose 6-phosphate [RHEA:11816]
Member: triose-phosphate isomerase (EC 5.3.1.1). Genes: tpiA (SAMN04488558_11076, A0A1H9FYY4)
  D-glyceraldehyde 3-phosphate = dihydroxyacetone phosphate [RHEA:18585]
